# Protein translocation > chloroplast > inner envelope TIC translocation system > AAA-ATPase motor complex

Organism: Trochodendron aralioides
Source: MapMan bin assignment (PLAZA 5.0)

Protein translocation > chloroplast > inner envelope TIC translocation system > AAA-ATPase motor complex > FtsH12-FtsHi subcomplex (4):
TAR374G1626 TAR624G1089 TAR625G0260 TAR627G0133

Protein translocation > chloroplast > inner envelope TIC translocation system > AAA-ATPase motor complex > regulatory component YCF2 (2):
- TAR383G0379
- TAR629G3257

Protein translocation > chloroplast > inner envelope TIC translocation system > AAA-ATPase motor complex > malate dehydrogenase component (2):
- TAR622G1224
- TAR374G1511

Identifier: 23.1.3.4
Parent bin: Protein translocation > chloroplast > inner envelope TIC translocation system
Child terms with annotated genes: Protein translocation > chloroplast > inner envelope TIC translocation system > AAA-ATPase motor complex > FtsH12-FtsHi subcomplex (4); Protein translocation > chloroplast > inner envelope TIC translocation system > AAA-ATPase motor complex > regulatory component YCF2 (2); Protein translocation > chloroplast > inner envelope TIC translocation system > AAA-ATPase motor complex > malate dehydrogenase component (2)
